Clusters of the STRING functional association network
Organism: Vibrio alginolyticus

NusB family, and Peptide deformylase: rlmN_1, nusB, def, fmt, ANP66173.1
Mixed, incl. RNA polymerase sigma-70 like, and Outer membrane protein transport protein (OMPP1/FadL/TodX): ANP65328.1, ANP65329.1, ANP65330.1, ANP65331.1, ANP65332.1, chrR, ANP65474.1, ANP65475.1, ANP65476.1, ANP67867.1, ANP68022.1
Mixed, incl. RNA polymerase sigma-70 like, and Lon protease, N-terminal domain: chrR, ANP65474.1, ANP65475.1, ANP65476.1, ANP67867.1, ANP68022.1
Outer membrane protein transport protein (OMPP1/FadL/TodX), and Sigma-70, region 4: ANP65328.1, ANP65329.1, ANP65330.1, ANP65331.1, ANP65332.1
Mostly uncharacterized, incl. Pore complex, and Helix-turn-helix: ANP63479.1, BAU10_00210, ANP63698.1, ANP64040.1, ANP64511.1, ANP64527.1, ANP64531.1, ANP64818.1, ANP66304.1, ANP66305.1, BAU10_15995, ANP66402.1, ANP66403.1, ANP66404.1, ANP68047.1, ANP66635.1, ANP66655.1, ANP67098.1, ANP67134.1, ANP67150.1, ANP67178.1, ANP67380.1, ANP67462.1, ANP67733.1, ANP68107.1, ANP67874.1, ANP68007.1
Mostly uncharacterized, incl. Pore complex, and Helix-turn-helix: ANP63479.1, BAU10_00210, ANP64511.1, ANP64527.1, ANP64531.1, ANP64818.1, BAU10_15995, ANP66402.1, ANP66403.1, ANP66404.1, ANP68047.1, ANP66635.1, ANP66655.1, ANP67098.1, ANP67134.1, ANP67150.1, ANP67178.1, ANP67380.1, ANP67462.1, ANP67733.1, ANP68107.1, ANP68007.1
Mostly uncharacterized, incl. Cyclase activity, and Phosphate-starvation-induced PsiE-like: ANP63479.1, BAU10_00210, ANP64511.1, ANP64527.1, ANP64531.1, ANP64818.1, BAU10_15995, ANP66635.1, ANP67098.1, ANP67150.1, ANP67178.1, ANP67462.1
Mixed, incl. Phosphate-starvation-induced PsiE-like, and Glutaredoxin active site: ANP64511.1, ANP64531.1, ANP64818.1, BAU10_15995, ANP66635.1, ANP67098.1, ANP67150.1
Mixed, incl. Cyclase activity, and Phosphoribosyl-ATP pyrophosphohydrolase: ANP63479.1, BAU10_00210, ANP64527.1, ANP67178.1, ANP67462.1
Mixed, incl. Helix-turn-helix, and Chain length determinant protein: ANP66402.1, ANP66403.1, ANP66404.1, ANP68047.1, ANP66655.1, ANP68107.1
Mixed, incl. AzlC protein, and Zinc ion homeostasis: ANP64176.1, ANP64738.1, ANP65506.1, ANP67256.1, ANP67257.1, ANP67418.1, ANP67420.1
Mostly uncharacterized, incl. Porin domain, Gram-negative type, and DNA condensation: zapB, ANP63551.1, ANP63552.1, yhcB, ANP63835.1, ANP63896.1, crl, seqA, ANP64063.1, ANP64157.1, ANP64175.1, ANP64204.1, mukF, mukE, mukB, ANP64374.1, matP, zapC, ANP64858.1, ANP65108.1, ANP65414.1, ANP65436.1, ompL_1, ANP65772.1, yijD, ANP66161.1, ANP66179.1, ANP66185.1, uspB, ANP66815.1, ANP67260.1, ANP67261.1, uspA_2, lpp, ANP67667.1, ANP67814.1, ANP68027.1, ANP68039.1
Mostly uncharacterized, incl. DNA condensation, and Gram-negative porin: zapB, ANP63551.1, ANP63552.1, yhcB, ANP63835.1, ANP63896.1, crl, seqA, ANP64063.1, ANP64175.1, ANP64204.1, mukF, mukE, mukB, matP, zapC, ANP64858.1, ANP65108.1, ANP65414.1, ANP65436.1, ompL_1, ANP65772.1, yijD, ANP66179.1, uspB, ANP66815.1, ANP67260.1, ANP67261.1, uspA_2, ANP67667.1, ANP68027.1
Mixed, incl. Gram-negative porin, and Protein of unknown function DUF1107: ANP63835.1, ANP63896.1, crl, ANP64204.1, ANP64858.1, ANP65436.1, ompL_1, ANP65772.1, yijD, ANP66815.1, ANP67260.1, ANP67261.1, ANP67667.1
Gram-negative porin, and Activator: ANP63896.1, crl, ompL_1, yijD, ANP67667.1
Mixed, incl. RNA helicase, DEAD-box type, Q motif, and SpoU rRNA Methylase family: obgE, mutT, srmB, rluD, rlmB_1, yebU, rluC, ANP65884.1, rlmB, rhlB, engB, trmH, rhlE, nnrD, rbgA, ANP67117.1, deaD, ANP67646.1, ANP67955.1
Mixed, incl. SpoU rRNA Methylase family, and Pseudouridine synthase, RluA-like, conserved site: obgE, srmB, rluD, rlmB_1, yebU, rluC, ANP65884.1, rlmB, rhlB, engB, trmH, rbgA, ANP67117.1, ANP67955.1
Mixed, incl. DNA condensation, and Arc-type ribbon-helix-helix: zapB, yhcB, seqA, mukF, mukE, mukB, matP, zapC, uspA_2, ANP68027.1
DNA condensation, and Arc-type ribbon-helix-helix: mukF, mukE, mukB, matP, uspA_2
RNA (C5-cytosine) methyltransferase, and RNA helicase, DEAD-box type, Q motif: srmB, yebU, rhlB, trmH, rbgA
Mixed, incl. Uncharacterised protein family (UPF0227), and Palmitate: ANP64157.1, ANP66161.1, lpp, ANP67814.1, ANP68039.1
Mixed, incl. Cellular response to antibiotic, and Regulation of fatty acid metabolic process: mutH, syd, ANP63923.1, prc, proQ, fadR, dsbB, ANP65225.1, yejK, ANP65269.1, ANP65270.1, prmB, ANP65322.1, nlpI, rraB, dam, metJ, fabR, ANP66181.1, dsbA_3
Mixed, incl. Regulation of fatty acid metabolic process, and Single-stranded RNA binding: mutH, syd, ANP63923.1, prc, proQ, fadR, ANP65225.1, yejK, ANP65269.1, ANP65270.1, nlpI, rraB, dam, metJ, fabR
Mixed, incl. Regulation of fatty acid metabolic process, and Mismatch repair: mutH, fadR, ANP65225.1, yejK, ANP65269.1, ANP65270.1, rraB, dam, metJ, fabR
Regulation of fatty acid metabolic process, and Ribbon-helix-helix: fadR, ANP65225.1, rraB, metJ, fabR
Cellular response to antibiotic, and Smr domain: dsbB, prmB, ANP65322.1, ANP66181.1, dsbA_3
Mixed, incl. Glycine transporter, and Regulation of signaling: ANP64346.1, ANP65280.1, ANP65317.1, epmC, ANP65319.1, sixA, trmA
Mixed, incl. Membrane organization, and Permease LptG/LptF-related: lptD, bamD, rodZ_1, ANP63832.1, bamB_1, bamE, lptE, ANP64140.1, bamC, bamA, ANP65692.1, lptG, lptF, ANP65866.1, ANP65867.1, ANP65868.1, mlaD, ANP65870.1, ANP65871.1, lptC, lptA, lptB_1, hpf, ptsN, ANP65880.1, mgtE_1, psd, pldA, ppiC, pssA
Lipopolysaccharide transport, and Phospholipid transport: lptD, lptE, lptG, lptF, ANP65866.1, ANP65867.1, ANP65868.1, mlaD, ANP65870.1, ANP65871.1, lptC, lptA, lptB_1
Lipopolysaccharide transport: lptG, lptF, lptC, lptA, lptB_1
Phospholipid transport: ANP65867.1, ANP65868.1, mlaD, ANP65870.1, ANP65871.1
Mixed, incl. Protein insertion into membrane, and Arachidonic acid metabolism: bamD, rodZ_1, ANP63832.1, bamB_1, bamE, ANP64140.1, bamC, bamA, ANP65692.1, psd, pldA, ppiC, pssA
Protein insertion into membrane: bamD, bamE, ANP64140.1, bamC, bamA, ANP65692.1
Mixed, incl. Pseudouridine synthase, RluC/RluD, and rRNA 2-O-methylation: obgE, rluD, rluC, ANP65884.1, rlmB, engB
Mostly uncharacterized, incl. Spondin_N, and Acyltransferase family: ANP64152.1, ANP64153.1, ANP64154.1, lpoB, ANP64156.1, ANP64180.1, ANP64352.1, ANP64946.1, ANP64947.1, ANP64954.1, ANP66044.1, ANP66105.1, ANP66136.1, ANP68046.1, ANP66858.1, ANP66859.1, ANP67690.1, ANP67691.1, ANP67692.1, ANP67693.1, ANP68104.1, ANP67763.1, ANP67947.1
Mixed, incl. Spondin_N, and Acyltransferase family: ANP64180.1, ANP64352.1, ANP64946.1, ANP64947.1, ANP64954.1, ANP66044.1, ANP66105.1, ANP66136.1, ANP68046.1, ANP66858.1, ANP66859.1, ANP67690.1, ANP67691.1, ANP67692.1, ANP67693.1, ANP68104.1, ANP67763.1, ANP67947.1
Mixed, incl. Spondin_N, and Protein of unknown function DUF3360: ANP64180.1, ANP64352.1, ANP64954.1, ANP66044.1, ANP68046.1, ANP66858.1, ANP66859.1, ANP67690.1, ANP67691.1, ANP67692.1, ANP67693.1, ANP68104.1, ANP67763.1
Mixed, incl. Spondin_N, and Chromosome partition: ANP64352.1, ANP64954.1, ANP67690.1, ANP67691.1, ANP67692.1, ANP67693.1
Mixed, incl. Protein of unknown function DUF3360, and Alpha-amylase domain: ANP64180.1, ANP66044.1, ANP68046.1, ANP68104.1, ANP67763.1
Acyltransferase family, and RmlD substrate binding domain: ANP64946.1, ANP64947.1, ANP66105.1, ANP66136.1, ANP67947.1
